RNA biosynthesis > RNA polymerase II-dependent transcription > transcription elongation
Ananas comosus, MapMan bin assignment (PLAZA 5.0)

Identifier: 15.3.5
Parent bin: RNA biosynthesis > RNA polymerase II-dependent transcription
Child terms with annotated genes: RNA biosynthesis > RNA polymerase II-dependent transcription > transcription elongation > PAF1C transcription initiation and elongation complex (6); RNA biosynthesis > RNA polymerase II-dependent transcription > transcription elongation > ELONGATOR transcription elongation complex (6); RNA biosynthesis > RNA polymerase II-dependent transcription > transcription elongation > SPT4-SPT5 transcription elongation complex (2); RNA biosynthesis > RNA polymerase II-dependent transcription > transcription elongation > SPT6-IWS1 transcription elongation complex (3); RNA biosynthesis > RNA polymerase II-dependent transcription > transcription elongation > regulatory protein (MINIYO) (1); RNA biosynthesis > RNA polymerase II-dependent transcription > transcription elongation > TFIIs transcription elongation factor (2)

RNA biosynthesis > RNA polymerase II-dependent transcription > transcription elongation > PAF1C transcription initiation and elongation complex (6):
Aco005196, Aco013232, Aco017581, Aco019307, LOC109719183, LOC109719835

RNA biosynthesis > RNA polymerase II-dependent transcription > transcription elongation > ELONGATOR transcription elongation complex (6):
- Aco000869
- Aco001518
- Aco011283
- Aco014227
- LOC109724293 (elongator complex protein 1)
- LOC109724567 (elongator complex protein 4)

RNA biosynthesis > RNA polymerase II-dependent transcription > transcription elongation > SPT4-SPT5 transcription elongation complex (2):
- Aco002639
- LOC109716952 (transcription elongation factor SPT4 homolog 2-like)

RNA biosynthesis > RNA polymerase II-dependent transcription > transcription elongation > SPT6-IWS1 transcription elongation complex (3):
- Aco000615
- Aco001444
- LOC109711252 (transcription elongation factor SPT6-like)

RNA biosynthesis > RNA polymerase II-dependent transcription > transcription elongation > regulatory protein (MINIYO) (1):
Aco015247

RNA biosynthesis > RNA polymerase II-dependent transcription > transcription elongation > TFIIs transcription elongation factor (2):
Aco007125, LOC109719164
